Organism: Kingella denitrificans ATCC 33394. Proteins placed by automatic annotation (unreviewed entries).

Sub-pathway: FMN from riboflavin (ATP route)
Step 1 of 1: riboflavin kinase (EC 2.7.1.26); FAD synthase (EC 2.7.7.2). Genes: ribF (HMPREF9098_1947, F0F1G2)
  riboflavin + ATP = FMN + ADP + H(+) [RHEA:14357]
  FMN + ATP + H(+) = FAD + diphosphate [RHEA:17237]

Pathway: FMN biosynthesis (cofactor biosynthesis) in Kingella denitrificans ATCC 33394.
